AMP biosynthesis via de novo pathway in Flexivirga oryzae

Class: Purine metabolism. Proteins placed by automatic annotation (unreviewed entries).

Sub-pathway: AMP from IMP
Step 1 of 2: adenylosuccinate synthase (EC 6.3.4.4). Genes: purA (FHU39_004186, A0A839N8R5)
  IMP + L-aspartate + GTP = N(6)-(1,2-dicarboxyethyl)-AMP + GDP + phosphate + 2 H(+) [RHEA:15753]
Step 2 of 2: adenylosuccinate lyase (EC 4.3.2.2). Genes: FHU39_003994 (A0A839N864)
  (2S)-2-[5-amino-1-(5-phospho-beta-D-ribosyl)imidazole-4-carboxamido]succinate = 5-amino-1-(5-phospho-beta-D-ribosyl)imidazole-4-carboxamide + fumarate [RHEA:23920]
  N(6)-(1,2-dicarboxyethyl)-AMP = fumarate + AMP [RHEA:16853]
